Organism: Paraburkholderia phytofirmans OLGA172. Proteins placed by automatic annotation (unreviewed entries).

Sub-pathway: heme O from protoheme
Step 1 of 1: heme o synthase (EC 2.5.1.141). Genes: ctaB (AYM40_01505, A0A160FGH7)
  heme b + (2E,6E)-farnesyl diphosphate + H2O = Fe(II)-heme o + diphosphate [RHEA:28070]

Pathway: heme O biosynthesis (porphyrin-containing compound metabolism) in Paraburkholderia phytofirmans OLGA172.
